# Two-component system - Stieleria maiorica
KEGG pathway smam02020
Organism: Stieleria maiorica (Prokaryotes > Bacteria > Planctomycetota > Stieleria)
Projected from a reference pathway through KEGG orthologs, so not all of it need apply to this organism.
Class: Environmental Information Processing > Signal transduction

Interactions and regulation (reference wiring, genes placed by orthology):
- Orthophosphate is linked to senX3 (relation type not given).
- senX3 activates phoB_1 and yycF_3/phoP_2 by phosphorylation.
- yycF_3/phoP_2 induces expression of phoD_1/phoD_2.
- rstB activates yycF_1 by phosphorylation.
- Bacitracin/Ramoplanin A2/Vancomycin is linked to liaS_2 (relation type not given).
- glnD_2 activates glnB_4.
- Zinc cation/Lead is linked to zraS_7/kinE_3 (relation type not given).
- glnG_1 induces expression of glnA/glnII.
- zraR_7/vnfA_1 induces expression of thlA/bktB.
- rpoN induces expression of epsG_2.
- The complex of frzE_2/cheA_2/cheA_1 + mcp3 + cheV/cheW_1/cheW_2 activates cheY_4 and cheB3 group (cheB3, cheB, luxQ_3, luxQ_6, cph1_2, luxQ_1) by phosphorylation.
- cheB3 group inhibits mcp3 by demethylation.
- cheR2_1 group (cheR2_1, cheR2_2, luxQ_3, luxQ_6, cph1_2, luxQ_1) activates mcp3 by methylation.
- zraS_4 activates Mal15_28780 [spo0F] by phosphorylation.
- Oxygen is linked to fixL_1 group (fixL_1, fixL_4, fixL_5, fixL_7, fixL_9) (relation type not given).
- fixL_1 group activates fixJ_1 by phosphorylation.
- fixJ_1 induces expression of vnfA_2.
- rpfG_3 acts indirectly on rpoN.
- regB activates regA by phosphorylation.
- regA induces expression of vnfA_2, Mal15_57330 [ccoNO], ccoP, appC and cydB.

Genes:
- senX3 (Mal15_11060): Signal-transduction histidine kinase senX3 [K07636; EC 2.7.13.3]
- phoB_1 (Mal15_11050): Phosphate regulon transcriptional regulatory protein PhoB [K07657]
- yycF_3 (Mal15_25580): Transcriptional regulatory protein YycF [K07658]
- phoP_2 (Mal15_03700): Alkaline phosphatase synthesis transcriptional regulatory protein PhoP [K07658]
- phoD_1 (Mal15_24130): Alkaline phosphatase D precursor [K01113; EC 3.1.3.1]
- phoD_2 (Mal15_45260): Alkaline phosphatase D precursor [K01113; EC 3.1.3.1]
- pstS (Mal15_33710): Phosphate-binding protein PstS precursor [K02040]
- rstB (Mal15_12410): Sensor protein RstB [K07639; EC 2.7.13.3]
- yycF_1 (Mal15_12400): Transcriptional regulatory protein YycF [K07661]
- degP_4 (Mal15_21570): Periplasmic serine endoprotease DegP precursor [K04771; EC 3.4.21.107]
- degP_5 (Mal15_50570): Periplasmic serine endoprotease DegP precursor [K04771; EC 3.4.21.107]
- degS (Mal15_65750): Serine endoprotease DegS [K04771; EC 3.4.21.107]
- degP_1 (Mal15_05980): Periplasmic serine endoprotease DegP precursor [K04771; EC 3.4.21.107]
- cusB_1 (Mal15_26090): Cation efflux system protein CusB precursor [K07798]
- cusB_2 (Mal15_55690): Cation efflux system protein CusB precursor [K07798]
- cusB_3 (Mal15_55860): Cation efflux system protein CusB precursor [K07798]
- cusA_1 (Mal15_26110): Cation efflux system protein CusA [K07787]
- cusA_2 (Mal15_55680): Cation efflux system protein CusA [K07787]
- cusA_3 (Mal15_55850): Cation efflux system protein CusA [K07787]
- hag (Mal15_29000): Flagellin [K02406]
- sigD_2 (Mal15_24970): RNA polymerase sigma-D factor [K02405]
- sigD_3 (Mal15_25780): RNA polymerase sigma-D factor [K02405]
- fliA (Mal15_61970): RNA polymerase sigma factor FliA [K02405]
- pomA (Mal15_16790): Chemotaxis protein PomA [K02556]
- Mal15_46320: Tripartite tricarboxylate transporter TctA family protein [K07793]
- Mal15_60100: Tripartite tricarboxylate transporter family receptor [K07795]
- ctaA (Mal15_61410): Heme A synthase [K02259; EC 1.17.99.9]
- yycG (Mal15_37660): Sensor histidine kinase YycG [K07652; EC 2.7.13.3]
- dnaA_2 (Mal15_39630): Chromosomal replication initiator protein DnaA [K02313]
- dnaA_1 (Mal15_00010): Chromosomal replication initiator protein DnaA [K02313]
- pleD_1 (Mal15_25560): Response regulator PleD [K10697]
- zraS_4 (Mal15_19000): Sensor protein ZraS [K07698; EC 2.7.13.3]
- Mal15_28780: Response regulator receiver protein [K02490]
- Mal15_11710: ATP:dephospho-CoA triphosphoribosyl transferase [K05966; EC 2.4.2.52]
- Mal15_08040: NAD-dependent malic enzyme [K00027; EC 1.1.1.38]
- algD (Mal15_36880): GDP-mannose 6-dehydrogenase [K00066; EC 1.1.1.132]
- ecsA_4 (Mal15_51120): ABC-type transporter ATP-binding protein EcsA [K09697; EC 7.2.2.4]
- ybhF_2 (Mal15_09820): putative ABC transporter ATP-binding protein YbhF [K09697; EC 7.2.2.4]
- Mal15_51130: ABC-2 family transporter protein [K09696]
- Mal15_09830: ABC-2 family transporter protein [K09696]
- Mal15_16040: hypothetical protein [K03563]
- Mal15_22300: hypothetical protein [K03563]
- csrA (Mal15_32320): Carbon storage regulator [K03563]
- Mal15_46470: hypothetical protein [K03563]
- Mal15_04200: hypothetical protein [K03563]
- Mal15_09680: hypothetical protein [K03563]
- Mal15_11270: hypothetical protein [K03563]
- liaS_2 (Mal15_30540): Sensor histidine kinase LiaS [K11617; EC 2.7.13.3]
- Mal15_61310: Flp/Fap pilin component [K02651]
- Mal15_00390: Flp/Fap pilin component [K02651]
- Mal15_00400: Flp/Fap pilin component [K02651]
- Mal15_00360: SAF domain protein [K02279]
- pulD_1 (Mal15_00350): Type II secretion system protein D precursor [K02280]
- minD (Mal15_00340): Septum site-determining protein MinD [K02282]
- Mal15_67740: Putative conjugal transfer protein [K02283; EC 7.4.2.8]
- Mal15_67730: Bacterial type II secretion system protein F domain protein [K12510]
- Mal15_67720: Bacterial type II secretion system protein F domain protein [K12511]
- glnD_2 (Mal15_65910): Bifunctional uridylyltransferase/uridylyl-removing enzyme [K00990; EC 2.7.7.59]
- glnB_4 (Mal15_65900): Nitrogen regulatory protein P-II [K04751]
- glnG_1 (Mal15_02340): Nitrogen regulation protein NR(I) [K07712]
- glnA (Mal15_44450): Glutamine synthetase [K01915; EC 6.3.1.2]
- glnII (Mal15_00910): Glutamine synthetase 2 [K01915; EC 6.3.1.2]
- vnfA_2 (Mal15_39290): Nitrogen fixation protein VnfA [K02584]
- zraS_7 (Mal15_48700): Sensor protein ZraS [K07709; EC 2.7.13.3]
- kinE_3 (Mal15_53030): Sporulation kinase E [K07709; EC 2.7.13.3]
- zraR_7 (Mal15_18920): Transcriptional regulatory protein ZraR [K07714]
- vnfA_1 (Mal15_29050): Nitrogen fixation protein VnfA [K07714]
- thlA (Mal15_28960): Acetyl-CoA acetyltransferase [K00626; EC 2.3.1.9]
- bktB (Mal15_48370): Beta-ketothiolase BktB [K00626; EC 2.3.1.9]
- rpoN (Mal15_38930): RNA polymerase sigma-54 factor [K03092]
- epsG_2 (Mal15_58840): Type II secretion system protein G precursor [K02650]
- cheR2_1 (Mal15_26750): Chemotaxis protein methyltransferase Cher2 [K00575; EC 2.1.1.80]
- cheR2_2 (Mal15_58170): Chemotaxis protein methyltransferase Cher2 [K00575; EC 2.1.1.80]
- luxQ_3 (Mal15_30000): Autoinducer 2 sensor kinase/phosphatase LuxQ [K13924; EC 2.1.1.80, 3.1.1.61]
- luxQ_6 (Mal15_69980): Autoinducer 2 sensor kinase/phosphatase LuxQ [K13924; EC 2.1.1.80, 3.1.1.61]
- cph1_2 (Mal15_02680): Phytochrome-like protein cph1 [K13924; EC 2.1.1.80, 3.1.1.61]
- luxQ_1 (Mal15_02690): Autoinducer 2 sensor kinase/phosphatase LuxQ [K13924; EC 2.1.1.80, 3.1.1.61]
- mcp3 (Mal15_03670): Methyl-accepting chemotaxis protein 3 [K02660, K03406]
- cheV (Mal15_26740): Chemotaxis protein CheV [K03408]
- cheW_1 (Mal15_26760): Chemotaxis protein CheW [K03408]
- cheW_2 (Mal15_58130): Chemotaxis protein CheW [K03408]
- frzE_2 (Mal15_26720): Gliding motility regulatory protein [K03407; EC 2.7.13.3]
- cheA_2 (Mal15_58120): Chemotaxis protein CheA [K03407; EC 2.7.13.3]
- cheA_1 (Mal15_03660): Chemotaxis protein CheA [K03407, K06596; EC 2.7.13.3]
- cheY_4 (Mal15_58190): Chemotaxis protein CheY [K03413]
- cheB3 (Mal15_26710): Chemotaxis response regulator protein-glutamate methylesterase of group 3 operon [K03412; EC 3.1.1.61, 3.5.1.44]
- cheB (Mal15_58160): Chemotaxis response regulator protein-glutamate methylesterase [K03412; EC 3.1.1.61, 3.5.1.44]
- Mal15_57520: Response regulator receiver domain protein [K11443]
- fixL_1 (Mal15_23130): Sensor protein FixL [K14986; EC 2.7.13.3]
- fixL_4 (Mal15_28740): Sensor protein FixL [K14986; EC 2.7.13.3]
- fixL_5 (Mal15_28770): Sensor protein FixL [K14986; EC 2.7.13.3]
- fixL_7 (Mal15_44340): Sensor protein FixL [K14986; EC 2.7.13.3]
- fixL_9 (Mal15_60290): Sensor protein FixL [K14986; EC 2.7.13.3]
- fixJ_1 (Mal15_08300): Transcriptional regulatory protein FixJ [K14987]
- rpfG_3 (Mal15_09860): Cyclic di-GMP phosphodiesterase response regulator RpfG [K13815]
- regB (Mal15_35840): Sensor histidine kinase RegB [K15011; EC 2.7.13.3]
- regA (Mal15_40490): Photosynthetic apparatus regulatory protein RegA [K15012]
- Mal15_57330: hypothetical protein [K15862; EC 7.1.1.9]
- ccoP (Mal15_57350): Cbb3-type cytochrome c oxidase subunit CcoP [K00406]
- appC (Mal15_06050): Cytochrome bd-II ubiquinol oxidase subunit 1 [K00425; EC 7.1.1.7]
- cydB (Mal15_06060): Cytochrome bd-I ubiquinol oxidase subunit 2 [K00426; EC 7.1.1.7]
- Mal15_10550: Outer membrane efflux protein [K12340]
- Mal15_58080: Polysaccharide biosynthesis/export protein [K01991]
- yfkJ (Mal15_09080): Low molecular weight protein-tyrosine-phosphatase YfkJ [K25307; EC 3.1.3.48]
- wecB (Mal15_34230): UDP-N-acetylglucosamine 2-epimerase [K01791; EC 5.1.3.14]
- wbpI (Mal15_35580): UDP-2,3-diacetamido-2,3-dideoxy-D-glucuronate 2-epimerase [K01791; EC 5.1.3.14]
- celH_1 (Mal15_22650): Endoglucanase H precursor [K01179; EC 3.2.1.4]
- Mal15_62210: RNA polymerase sigma factor [K23514]
